A KEGG organism pathway
Organism: Malus domestica (apple) (Eukaryotes > Plants > Eudicots > Rose family)
The steps and any description are KEGG's general ones. This genome's genes are matched to them by orthology.

[Reaction sequence 1]
(1) 1D-myo-Inositol 1,3,4-trisphosphate => 1D-myo-Inositol 1,3,4,6-tetrakisphosphate. ATP + 1D-myo-Inositol 1,3,4-trisphosphate <=> ADP + 1D-myo-Inositol 1,3,4,6-tetrakisphosphate (R03429, EC 2.7.1.159). Catalysed by inositol-1,3,4-trisphosphate 5/6-kinase / inositol-tetrakisphosphate 1-kinase: 114825442; inositol-1,3,4-trisphosphate 5/6-kinase: 103456328.
(2) 1D-myo-Inositol 1,3,4,6-tetrakisphosphate => 1D-myo-Inositol 1,3,4,5,6-pentakisphosphate. ATP + 1D-myo-Inositol 1,3,4,6-tetrakisphosphate <=> ADP + 1D-myo-Inositol 1,3,4,5,6-pentakisphosphate (R03478, EC 2.7.1.140). Catalysed by inositol-polyphosphate multikinase: 103454867.
(3) 1D-myo-Inositol 1,3,4,5,6-pentakisphosphate => Phytic acid. Phytic acid + ADP <=> 1D-myo-Inositol 1,3,4,5,6-pentakisphosphate + ATP (R05202, EC 2.7.1.158). Catalysed by inositol-pentakisphosphate 2-kinase: 103423459.

[Reaction sequence 2 (genes listed for only part of it)]
(1) 1-Phosphatidyl-D-myo-inositol => 1-Phosphatidyl-1D-myo-inositol 4-phosphate. ATP + 1-Phosphatidyl-D-myo-inositol <=> ADP + 1-Phosphatidyl-1D-myo-inositol 4-phosphate (R03361, EC 2.7.1.67). Catalysed by phosphatidylinositol 4-kinase A: 103424996.
(2) 1-Phosphatidyl-1D-myo-inositol 4-phosphate => 1-Phosphatidyl-D-myo-inositol 4,5-bisphosphate. ATP + 1-Phosphatidyl-1D-myo-inositol 4-phosphate <=> ADP + 1-Phosphatidyl-D-myo-inositol 4,5-bisphosphate (R03469, EC 2.7.1.68). Catalysed by 1-phosphatidylinositol-4-phosphate 5-kinase: 103401888, 103402383, 103426719, 103439427, 114824358.
(3) 1-Phosphatidyl-D-myo-inositol 4,5-bisphosphate => D-myo-Inositol 1,4,5-trisphosphate. 1-Phosphatidyl-D-myo-inositol 4,5-bisphosphate + H2O <=> D-myo-Inositol 1,4,5-trisphosphate + 1,2-Diacyl-sn-glycerol (R03435, EC 3.1.4.11). Catalysed by phosphatidylinositol phospholipase C, delta: 103406415, 103418698, 103418706, 103432827, 103437320.
(4) D-myo-Inositol 1,4,5-trisphosphate => 1D-myo-Inositol 1,3,4,5-tetrakisphosphate. Reaction R03433. No gene is listed for this step.

[Further reactions]
1D-myo-Inositol 1,3,4,5-tetrakisphosphate => 1D-myo-Inositol 1,3,4-trisphosphate. 1D-myo-Inositol 1,3,4,5-tetrakisphosphate + H2O <=> 1D-myo-Inositol 1,3,4-trisphosphate + Orthophosphate (R03430, EC 3.1.3.56). Catalysed by type I inositol polyphosphate 5-phosphatase IP5P1/2: 103436928.
1D-myo-Inositol 1,3,4-trisphosphate => D-myo-Inositol 3,4-bisphosphate. 1D-myo-Inositol 1,3,4-trisphosphate + H2O <=> D-myo-Inositol 3,4-bisphosphate + Orthophosphate (R03427, EC 3.1.3.57). Catalysed by 3'(2'), 5'-bisphosphate nucleotidase / inositol polyphosphate 1-phosphatase: 114826767.
1D-myo-Inositol 3-phosphate => myo-Inositol. 1D-myo-Inositol 3-phosphate + H2O <=> myo-Inositol + Orthophosphate (R01187, EC 3.1.3.25). Catalysed by inositol-phosphate phosphatase / L-galactose 1-phosphate phosphatase: 103422491, 103434428; inositol-phosphate phosphatase / L-galactose 1-phosphate phosphatase / histidinol-phosphatase: 103410485, 103412081.
1-Phosphatidyl-D-myo-inositol => Inositol 1-phosphate. 1-Phosphatidyl-D-myo-inositol + H2O <=> Inositol 1-phosphate + 1,2-Diacyl-sn-glycerol (R03332, EC 3.1.4.11, 3.1.4.3). Catalysed by phospholipase C: 103412826, 103418026, 103437527, 103438873; phosphatidylinositol phospholipase C, delta: 103406415, 103418698, 103418706, 103432827, 103437320.
Inositol 1-phosphate => myo-Inositol. Inositol 1-phosphate + H2O <=> myo-Inositol + Orthophosphate (R01185, EC 3.1.3.25). Catalysed by inositol-phosphate phosphatase / L-galactose 1-phosphate phosphatase: 103422491, 103434428; inositol-phosphate phosphatase / L-galactose 1-phosphate phosphatase / histidinol-phosphatase: 103410485, 103412081.
3-Oxopropanoate => Acetyl-CoA. 3-Oxopropanoate + CoA + NAD+ <=> Acetyl-CoA + CO2 + NADH + H+ (R00705, EC 1.2.1.18, 1.2.1.27). Catalysed by malonate-semialdehyde dehydrogenase (acetylating) / methylmalonate-semialdehyde dehydrogenase: 103401538, 103444101.
3-Oxopropanoate => Acetyl-CoA. 3-Oxopropanoate + CoA + NADP+ <=> Acetyl-CoA + CO2 + NADPH + H+ (R00706, EC 1.2.1.18). Catalysed by malonate-semialdehyde dehydrogenase (acetylating) / methylmalonate-semialdehyde dehydrogenase: 103401538, 103444101.
Glycerone phosphate => D-Glyceraldehyde 3-phosphate. D-Glyceraldehyde 3-phosphate <=> Glycerone phosphate (R01015, EC 5.3.1.1). Catalysed by triosephosphate isomerase (TIM): 103400302, 103400303, 103422693, 103434073, 103435138, 103440824, 114824837, 114827624.
myo-Inositol => D-Glucuronate. myo-Inositol + Oxygen <=> D-Glucuronate + H2O (R01184, EC 1.13.99.1). Catalysed by inositol oxygenase: 103400740, 103403438, 103439059, 103439079, 103449904.
1-Phosphatidyl-1D-myo-inositol 3-phosphate => 1-Phosphatidyl-D-myo-inositol. 1-Phosphatidyl-1D-myo-inositol 3-phosphate + H2O <=> 1-Phosphatidyl-D-myo-inositol + Orthophosphate (R03363, EC 3.1.3.67). Catalysed by phosphatidylinositol-3,4,5-trisphosphate 3-phosphatase and dual-specificity protein phosphatase PTEN: 103404485, 103405697, 103416020, 103453718, 114826916.
Phosphatidylinositol-3,4,5-trisphosphate => 1-Phosphatidyl-D-myo-inositol 4,5-bisphosphate. Phosphatidylinositol-3,4,5-trisphosphate + H2O <=> 1-Phosphatidyl-D-myo-inositol 4,5-bisphosphate + Orthophosphate (R04513, EC 3.1.3.67). Catalysed by phosphatidylinositol-3,4,5-trisphosphate 3-phosphatase and dual-specificity protein phosphatase PTEN: 103404485, 103405697, 103416020, 103453718, 114826916.
1-Phosphatidyl-1D-myo-inositol 3-phosphate => 1-Phosphatidyl-1D-myo-inositol 3,5-bisphosphate. ATP + 1-Phosphatidyl-1D-myo-inositol 3-phosphate <=> ADP + 1-Phosphatidyl-1D-myo-inositol 3,5-bisphosphate (R05802, EC 2.7.1.150). Catalysed by 1-phosphatidylinositol-3-phosphate 5-kinase: 103400892.
1-Phosphatidyl-1D-myo-inositol 3,5-bisphosphate => 1-Phosphatidyl-1D-myo-inositol 5-phosphate. 1-Phosphatidyl-1D-myo-inositol 3,5-bisphosphate + H2O <=> 1-Phosphatidyl-1D-myo-inositol 5-phosphate + Orthophosphate (R10928, EC 3.1.3.95). Catalysed by myotubularin-related protein 1/2: 103402788, 103410117.
D-myo-Inositol 1,4,5-trisphosphate => 1D-myo-Inositol 1,4-bisphosphate. D-myo-Inositol 1,4,5-trisphosphate + H2O <=> 1D-myo-Inositol 1,4-bisphosphate + Orthophosphate (R03394, EC 3.1.3.56). Catalysed by type I inositol polyphosphate 5-phosphatase IP5P1/2: 103436928.
1D-myo-Inositol 1,4-bisphosphate => myo-Inositol 4-phosphate. 1D-myo-Inositol 1,4-bisphosphate + H2O <=> myo-Inositol 4-phosphate + Orthophosphate (R03393, EC 3.1.3.57). Catalysed by 3'(2'), 5'-bisphosphate nucleotidase / inositol polyphosphate 1-phosphatase: 114826767.
myo-Inositol 4-phosphate => myo-Inositol. myo-Inositol 4-phosphate + H2O <=> myo-Inositol + Orthophosphate (R01186, EC 3.1.3.25). Catalysed by inositol-phosphate phosphatase / L-galactose 1-phosphate phosphatase: 103422491, 103434428; inositol-phosphate phosphatase / L-galactose 1-phosphate phosphatase / histidinol-phosphatase: 103410485, 103412081.
D-myo-Inositol 1,4,5-trisphosphate => 1D-myo-Inositol 1,4,5,6-tetrakisphosphate. ATP + D-myo-Inositol 1,4,5-trisphosphate <=> ADP + 1D-myo-Inositol 1,4,5,6-tetrakisphosphate (R05800, EC 2.7.1.151). Catalysed by inositol-polyphosphate multikinase: 103454867.
1D-myo-Inositol 1,4,5,6-tetrakisphosphate => 1D-myo-Inositol 1,3,4,5,6-pentakisphosphate. ATP + 1D-myo-Inositol 1,4,5,6-tetrakisphosphate <=> ADP + 1D-myo-Inositol 1,3,4,5,6-pentakisphosphate (R05801, EC 2.7.1.151). Catalysed by inositol-polyphosphate multikinase: 103454867.
1D-myo-Inositol 1,3,4,5-tetrakisphosphate => D-myo-Inositol 1,4,5-trisphosphate. 1D-myo-Inositol 1,3,4,5-tetrakisphosphate + H2O <=> D-myo-Inositol 1,4,5-trisphosphate + Orthophosphate (R03434, EC 3.1.3.62). Catalysed by multiple inositol-polyphosphate phosphatase / 2,3-bisphosphoglycerate 3-phosphatase: 103417780.
1D-myo-Inositol 1,3,4-trisphosphate => 1D-myo-Inositol 1,3,4,5-tetrakisphosphate. ATP + 1D-myo-Inositol 1,3,4-trisphosphate <=> ADP + 1D-myo-Inositol 1,3,4,5-tetrakisphosphate (R03428, EC 2.7.1.159). Catalysed by inositol-1,3,4-trisphosphate 5/6-kinase / inositol-tetrakisphosphate 1-kinase: 114825442; inositol-1,3,4-trisphosphate 5/6-kinase: 103456328.
1D-myo-Inositol 3,4,5,6-tetrakisphosphate <=> 1D-myo-Inositol 1,3,4,5,6-pentakisphosphate. ATP + 1D-myo-Inositol 3,4,5,6-tetrakisphosphate <=> ADP + 1D-myo-Inositol 1,3,4,5,6-pentakisphosphate (R03479, EC 2.7.1.134). Catalysed by inositol-1,3,4-trisphosphate 5/6-kinase / inositol-tetrakisphosphate 1-kinase: 114825442.

Name of this pathway: Inositol phosphate metabolism - Malus domestica (apple)
KEGG pathway mdm00562
Class: Metabolism > Carbohydrate metabolism

[Modules complete in this genome]
Inositol phosphate metabolism, Ins(1,3,4)P3 => phytate (M00132)
UDP-GlcA biosynthesis, myo-inositol => GlcA => UDP-GlcA (M00994)
